Clusters of the STRING functional association network
Organism: Rhodobacter capsulatus SB 1003

Mixed, incl. Quorum sensing, and FecCD transport family: hmuV, hmuU, hmuT, hmuS, hmuR, ADE83864.1, ADE83865.1, ADE83866.1, ADE83867.1, ADE83868.1, ADE83869.1, fhuC1, fhuB1, fhuB2, fhuD1, ADE83874.1, ADE83917.1, ADE83918.1, ADE83919.1, ADE83920.1, oppC1, oppB1, oppA1, oppF, oppD1, dppA, dppB, dppC, dppD, dppF, ADE84616.1, gsiB, gsiD, gsiC, gsiA, ADE85556.1, ADE85557.1, ADE85558.1, ecnB, ADE85561.1, oppA2, oppB2, oppC2, oppD2, ADE86226.1, ADE86227.1, ADE86228.1, ADE86229.1, ADE86230.1
Mixed, incl. Nickel cation transmembrane transporter activity, and Peptide transport: hmuV, hmuU, hmuT, hmuS, hmuR, ADE83864.1, ADE83865.1, ADE83866.1, ADE83867.1, ADE83868.1, ADE83869.1, fhuC1, fhuB1, fhuB2, fhuD1, ADE83874.1, ADE83917.1, ADE83918.1, ADE83919.1, ADE83920.1, oppC1, oppB1, oppA1, oppF, oppD1, dppA, dppB, dppC, dppD, dppF, ADE84616.1, gsiB, gsiD, gsiC, gsiA, oppA2, oppB2, oppC2, oppD2, ADE86226.1, ADE86227.1, ADE86228.1, ADE86229.1, ADE86230.1
Nickel cation transmembrane transporter activity, and Peptide transport: ADE83917.1, ADE83918.1, ADE83919.1, ADE83920.1, oppC1, oppB1, oppA1, oppF, oppD1, dppA, dppB, dppC, dppD, dppF, ADE84616.1, gsiB, gsiD, gsiC, gsiA, oppA2, oppB2, oppC2, oppD2, ADE86226.1, ADE86227.1, ADE86228.1, ADE86229.1, ADE86230.1
Nickel cation transmembrane transporter activity, and Peptide transport: ADE83917.1, ADE83918.1, ADE83919.1, ADE83920.1, oppC1, oppB1, oppA1, oppF, oppD1, dppA, dppB, dppC, dppD, dppF, ADE84616.1, gsiB, gsiD, gsiC, gsiA, oppA2, oppB2, oppC2, oppD2
Nickel cation transmembrane transporter activity, and Oligopeptide/dipeptide ABC transporter, C-terminal: ADE83917.1, ADE83918.1, ADE83919.1, ADE83920.1, oppC1, oppB1, oppA1, oppF, oppD1, gsiB, gsiD, gsiC, gsiA, oppA2, oppB2, oppC2, oppD2
Oligopeptide/dipeptide ABC transporter, C-terminal, and Peptide transmembrane transporter activity: oppF, oppA2, oppB2, oppC2, oppD2
DNA repair, and Topoisomerase: dnaN, recF, gyrB, parC, mutL, uvrC, recN, uvrB, uvrD, uvrA, radA, recA, mfd, gyrA, parE, sbcD, sbcC, lexA, xseA, polA, recJ, topA, dinB, recQ, xseB, mutS
Nickel cation transmembrane transporter activity, and Peptide/nickel binding protein, MppA-type: ADE83917.1, ADE83918.1, ADE83919.1, ADE83920.1, gsiB, gsiD, gsiC, gsiA
DNA repair, and DNA repair complex: dnaN, mutL, uvrC, recN, uvrB, uvrD, uvrA, radA, recA, mfd, sbcD, sbcC, lexA, polA, recJ, topA, dinB, recQ, mutS
Nickel cation transmembrane transport, and Nickel cation transmembrane transporter activity: dppA, dppB, dppC, dppD, dppF
Mixed, incl. Glycosyl transferase family 4 group, and Peptide transmembrane transporter activity: ADE86226.1, ADE86227.1, ADE86228.1, ADE86229.1, ADE86230.1
Mixed, incl. Mismatch repair, and Nucleotide excision repair: dnaN, mutL, uvrD, polA, topA, recQ, mutS
Mixed, incl. FecCD transport family, and Periplasmic binding protein: hmuV, hmuU, hmuT, hmuS, hmuR, ADE83864.1, ADE83865.1, ADE83866.1, ADE83867.1, ADE83868.1, ADE83869.1, fhuC1, fhuB1, fhuB2, fhuD1, ADE83874.1
Mixed, incl. Nickel cation transmembrane transporter activity, and Haem utilisation ChuX/HutX: hmuV, hmuU, hmuT, hmuS, hmuR, ADE83864.1, ADE83865.1, ADE83866.1, ADE83867.1, ADE83868.1, ADE83869.1
Nickel cation transmembrane transport, and Nickel cation transmembrane transporter activity: ADE83864.1, ADE83865.1, ADE83866.1, ADE83867.1, ADE83868.1
Mixed, incl. Haem utilisation ChuX/HutX, and TonB-dependent receptor, conserved site: hmuV, hmuU, hmuT, hmuS, hmuR
FecCD transport family, and Periplasmic binding protein: fhuC1, fhuB1, fhuB2, fhuD1, ADE83874.1
Mixed, incl. Glutaredoxin active site, and Sugar transporter, conserved site: ADE85556.1, ADE85557.1, ADE85558.1, ecnB, ADE85561.1
Mixed, incl. ABC transporter, permease protein, BtuC-like, and Periplasmic binding protein: ADE83894.1, ADE84787.1, ADE84788.1, ADE84789.1, ADE84790.1, ADE84791.1, ADE84804.1, ADE84805.1, ADE84806.1, ADE84807.1, ADE84808.1, ADE84993.1, ADE85090.1, ADE85091.1, ADE85178.1, fepB1, fepD1, fepG1, fepC1, ADE85183.1, ADE85184.1, ADE85185.1, fepC2, fepG2, fepD2, fepB2, ADE85846.1, ADE85911.1, ADE86197.1, ADE86203.1, ADE86204.1, ADE86352.1, ADE87080.1, ADE87082.1, ADE87083.1, ADE87084.1, ADE87085.1, cbiZ, bioB, bioF, bioD, bioA, ADE87091.1, ADE87092.1, ADE87093.1, ADE87094.1, ADE87096.1
Mixed, incl. ABC transporter, permease protein, BtuC-like, and Periplasmic binding protein: ADE84787.1, ADE84788.1, ADE84789.1, ADE84790.1, ADE84791.1, ADE84804.1, ADE84805.1, ADE84806.1, ADE84807.1, ADE84808.1, ADE85090.1, ADE85091.1, ADE85178.1, fepB1, fepD1, fepG1, fepC1, ADE85183.1, ADE85184.1, ADE85185.1, fepC2, fepG2, fepD2, fepB2, ADE85846.1, ADE86203.1, ADE86204.1, ADE86352.1, ADE87080.1
Mixed, incl. ABC transporter, permease protein, BtuC-like, and Periplasmic binding protein: ADE84788.1, ADE84789.1, ADE84790.1, ADE84791.1, ADE84804.1, ADE84805.1, ADE84806.1, ADE84807.1, ADE84808.1, ADE85090.1, ADE85091.1, ADE85178.1, fepB1, fepD1, fepG1, fepC1, ADE85183.1, ADE85184.1, ADE85185.1, fepC2, fepG2, fepD2, fepB2, ADE85846.1
ABC transporter, permease protein, BtuC-like, and Periplasmic binding protein: ADE84788.1, ADE84789.1, ADE84790.1, ADE84791.1, ADE84804.1, ADE84805.1, ADE84806.1, ADE84807.1, ADE84808.1, ADE85090.1, ADE85091.1, fepC2, fepG2, fepD2, fepB2, ADE85846.1
FecCD transport family, and Periplasmic binding protein: ADE84788.1, ADE84789.1, ADE84790.1, ADE84791.1, ADE85090.1, ADE85091.1, ADE85846.1
Mixed, incl. ABC 3 transport family, and Glutathione synthase activity: ADE84804.1, ADE84805.1, ADE84806.1, ADE84807.1, ADE84808.1
Iron import into cell, and FecCD transport family: fepB1, fepD1, fepG1, fepC1, ADE85183.1
Mixed, incl. Biotin metabolism, and GntR, C-terminal: ADE83894.1, ADE84993.1, ADE85911.1, ADE86197.1, ADE87082.1, ADE87083.1, ADE87084.1, ADE87085.1, cbiZ, bioB, bioF, bioD, bioA, ADE87091.1, ADE87092.1, ADE87093.1, ADE87094.1, ADE87096.1
Biotin metabolism, and Transmembrane beta strand: ADE87082.1, ADE87083.1, ADE87084.1, ADE87085.1, cbiZ, bioB, bioF, bioD, bioA, ADE87091.1, ADE87092.1
Biotin metabolism: bioB, bioF, bioD, bioA, ADE87091.1, ADE87092.1
Mixed, incl. Transmembrane beta strand, and Periplasmic binding protein: ADE87082.1, ADE87083.1, ADE87084.1, ADE87085.1, cbiZ
GntR, C-terminal: ADE83894.1, ADE84993.1, ADE85911.1, ADE86197.1, ADE87093.1
Mixed, incl. Polyamine transport, and ABC-type polyamine transporter activity: potA1, potD1, potB1, potI1, ADE85115.1, ADE85116.1, ADE85117.1, ADE85118.1, ADE85133.1, potD2, potA2, potB2, potC1, ADE85138.1, potG1, potI2, potH1, potG2, potH2, potI3, potF, ADE85995.1, potC2, potB3, potD3, potA3, ADE86000.1, potC3, potB4, potA4, potD4, potD5
Polyamine transport, and ABC-type polyamine transporter activity: ADE85133.1, potD2, potA2, potB2, potC1, ADE85138.1, potG1, potI2, potH1, potG2, potH2, potI3, potF, ADE85995.1, potC2, potB3, potD3, potA3, ADE86000.1, potC3, potB4, potA4, potD4, potD5
Polyamine transport, and ABC-type polyamine transporter activity: ADE85133.1, potD2, potA2, potB2, potC1, ADE85138.1, potG1, potI2, potH1, potG2, potH2, potI3, potF, potC3, potB4, potA4, potD4, potD5
Polyamine transport, and ABC-type polyamine transporter activity: potG2, potH2, potI3, potF, potC3, potB4, potA4, potD4
Peptidase S58, DmpA, and Polyamine transport: potD2, potA2, potB2, potC1, ADE85138.1
Mixed, incl. Spermidine/putrescine ABC transporter, ATP-binding subunit, and Spermidine/putrescine-binding periplasmic protein: ADE85995.1, potC2, potB3, potD3, potA3, ADE86000.1
DNA recombination and repair protein RecA-like, ATP-binding domain, and UmuC domain: recN, radA, recA, lexA, dinB
Mixed, incl. Polyamine transport, and Bacterial extracellular solute-binding protein: potA1, potD1, potB1, potI1, ADE85115.1, ADE85116.1, ADE85117.1, ADE85118.1
Mixed, incl. Amino acid ABC transporter, permease protein, 3-TM domain, and Bacterial periplasmic substrate-binding proteins: ADE84095.1, crcB, rluC, gph1, ADE84099.1, bztA, bztB, bztC, bztD, ADE84173.1, ADE84174.1, ADE84176.1, ADE84217.1, ADE84218.1, ADE84388.1, ADE84389.1, ADE84390.1, ADE84391.1, ADE84392.1, menC, ADE84394.1, ADE85908.1, ADE85909.1, ADE85910.1, hisP, hisJ, hisQ, hisM
Mixed, incl. Amino acid ABC transporter, permease protein, 3-TM domain, and Bacterial periplasmic substrate-binding proteins: ADE84095.1, crcB, rluC, gph1, ADE84099.1, bztA, bztB, bztC, bztD, ADE84217.1, ADE84218.1, ADE84388.1, ADE84389.1, ADE84390.1, ADE84391.1, ADE84392.1, menC, ADE84394.1, hisP, hisJ, hisQ, hisM
